Organism: Pseudomonas panipatensis. Proteins placed by automatic annotation (unreviewed entries).

Sub-pathway: CMP-3-deoxy-D-manno-octulosonate from 3-deoxy-D-manno-octulosonate and CTP
Step 1 of 1: 3-deoxy-manno-octulosonate cytidylyltransferase (EC 2.7.7.38). Genes: kdsB (SAMN05216272_101589, A0A1G8CHQ8)
  3-deoxy-alpha-D-manno-oct-2-ulosonate + CTP = CMP-3-deoxy-beta-D-manno-octulosonate + diphosphate [RHEA:23448]

Pathway: CMP-3-deoxy-D-manno-octulosonate biosynthesis (nucleotide-sugar biosynthesis) in Pseudomonas panipatensis.
